One subsystem of EMBL GEMs Hydrocarboniphaga effusa AP103, a genome-scale metabolic model of Hydrocarboniphaga effusa AP103: 116 reactions and 33 genes.
The model file names no subsystems; reactions are grouped by the subsystem or pathway that their identifiers have in BiGG, VMH, KEGG or MetaCyc, so a group may be only a fragment of its pathway.

1. 1,4-alpha-D-glucan transport via ABC system (periplasm)
   ATP [cytosol] + H2O [cytosol] + 1,4-alpha-D-glucan [periplasm] → 1,4-alpha-D-glucan [cytosol] + ADP [cytosol] + H+ [cytosol] + Phosphate [cytosol]

2. 2-Acyl-sn-glycero-3-phosphoethanolamine (n-C16:0) transporter via facilitated diffusion (periplasm)
   2-Acyl-sn-glycero-3-phosphoethanolamine (n-C16:0) [periplasm] → 2-Acyl-sn-glycero-3-phosphoethanolamine (n-C16:0) [cytosol]

3. 2-Acyl-sn-glycero-3-phosphoethanolamine (n-C18:0) transporter via facilitated diffusion (periplasm)
   2-Acyl-sn-glycero-3-phosphoethanolamine (n-C18:0) [periplasm] → 2-Acyl-sn-glycero-3-phosphoethanolamine (n-C18:0) [cytosol]

4. 2DHGLCNkt tpp
   H+ [periplasm] + 2-Dehydro-D-gluconate [periplasm] → H+ [cytosol] + 2-Dehydro-D-gluconate [cytosol]

5. D Glycerate 2 phosphate phosphate antiporter periplasm
   Phosphate [cytosol] + D-Glycerate 2-phosphate [periplasm] → D-Glycerate 2-phosphate [cytosol] + Phosphate [periplasm]

6. 3,4DHBZ1t LPAREN pp RPAREN
   H+ [periplasm] + 3,4-Dihydroxybenzoate [periplasm] ⇌ H+ [cytosol] + 3,4-Dihydroxybenzoate [cytosol]
   Genes: WP_007184407.1

7. 3 Phospho D glycerate phosphate antiporter periplasm
   Phosphate [cytosol] + 3-Phospho-D-glycerate [periplasm] → 3-Phospho-D-glycerate [cytosol] + Phosphate [periplasm]

8. 4 hydroxyphenylacetate transport in via proton symport periplasm
   H+ [periplasm] + 4-Hydroxyphenylacetate [periplasm] → H+ [cytosol] + 4-Hydroxyphenylacetate [cytosol]
   Genes: WP_050997586.1

9. 4-hydroxy-L-threonine transport
   H+ [periplasm] + 4-Hydroxy-L-threonine [periplasm] ⇌ 4-Hydroxy-L-threonine [cytosol] + H+ [cytosol]

10. Cisaconitate transport periplasm
   Cis-Aconitate [periplasm] → Cis-Aconitate [cytosol]

11. Acetate reversible transport via proton symport (periplasm)
   Acetate [periplasm] + H+ [periplasm] ⇌ Acetate [cytosol] + H+ [cytosol]
   Genes: WP_007186453.1

12. Na+/Acetate symport (periplasm)
   Acetate [periplasm] + Sodium [periplasm] ⇌ Acetate [cytosol] + Sodium [cytosol]
   Genes: WP_040454262.1

13. 2-oxoglutarate reversible transport via symport (periplasm)
   2-Oxoglutarate [periplasm] + H+ [periplasm] ⇌ 2-Oxoglutarate [cytosol] + H+ [cytosol]
   Genes: WP_007184498.1

14. D-alanyl-D-alanine (DalaDala) transport via ABC system (periplasm)
   ATP [cytosol] + H2O [cytosol] + D-Alanyl-D-alanine [periplasm] → ADP [cytosol] + D-Alanyl-D-alanine [cytosol] + H+ [cytosol] + Phosphate [cytosol]

15. Arginine/agmatine antiport (periplasm)
   Agmatine [cytosol] + L-Arginine [periplasm] ⇌ L-Arginine [cytosol] + Agmatine [periplasm]

16. Arsenite transporter via sodium antiport (periplasm)
   Arsenite [cytosol] + Sodium [periplasm] → Sodium [cytosol] + Arsenite [periplasm]
   Genes: WP_007187127.1

17. Aspartate transport via proton symport (2 H) (periplasm)
   L-Aspartate [periplasm] + 2 H+ [periplasm] → L-Aspartate [cytosol] + 2 H+ [cytosol]
   Genes: WP_007186453.1

18. L-aspartate transport in via proton symport (periplasm)
   L-Aspartate [periplasm] + H+ [periplasm] → L-Aspartate [cytosol] + H+ [cytosol]
   Genes: WP_007186934.1

19. Benzoate transport in via proton symport (periplasm)
   H+ [periplasm] + Benzoate [periplasm] → H+ [cytosol] + Benzoate [cytosol]
   Genes: WP_007186453.1

20. Cellobiose transport via PEPPyr PTS
   Phosphoenolpyruvate [cytosol] + Cellobiose [extracellular space] → Pyruvate [cytosol] + 6pgg c [cytosol]

21. CITt kt
   Citrate [periplasm] + H+ [periplasm] → Citrate [cytosol] + H+ [cytosol]
   Genes: WP_007186082.1

22. CO2 transporter via diffusion (periplasm)
   CO2 [periplasm] ⇌ CO2 [cytosol]
   Genes: none (spontaneous)

23. L-carnitine outward transport (H+ antiport)
   L-Carnitine [periplasm] + H+ [periplasm] ⇌ L-Carnitine [cytosol] + H+ [cytosol]
   Genes: WP_007186344.1

24. Chromate transport via ABC system (periplasm)
   ATP [cytosol] + H2O [cytosol] + Chromate [periplasm] → ADP [cytosol] + H+ [cytosol] + Phosphate [cytosol] + Chromate [cytosol]
   Genes: WP_007186419.1 and WP_007186420.1 and WP_007186422.1 and WP_007186425.1

25. Crotonobetaine transport via ABC system (periplasm)
   ATP [cytosol] + H2O [cytosol] + Crotonobetaine [periplasm] → ADP [cytosol] + Crotonobetaine [cytosol] + H+ [cytosol] + Phosphate [cytosol]

26. Cronobetaine outward transport (H+ antiport)
   Crotonobetaine [periplasm] + H+ [periplasm] ⇌ Crotonobetaine [cytosol] + H+ [cytosol]
   Genes: WP_007186344.1

27. L-cysteine export via facilitated transport
   L-Cysteine [cytosol] → L-Cysteine [periplasm]
   Genes: WP_007183207.1

28. D-alanine transport in via proton symport (periplasm)
   D-Alanine [periplasm] + H+ [periplasm] → D-Alanine [cytosol] + H+ [cytosol]

29. D-arabinose transport via proton antiport (periplasm)
   H+ [periplasm] + D Arabinose [cytosol] → H+ [cytosol] + D Arabinose [periplasm]
   Genes: WP_040454934.1 or WP_050997698.1

30. D-lactate transport via proton symport (periplasm)
   H+ [periplasm] + D-Lactate [periplasm] ⇌ H+ [cytosol] + D-Lactate [cytosol]
   Genes: WP_007187299.1

31. Deoxy D ribose transport via proton symport periplasm
   H+ [periplasm] + Deoxyribose [periplasm] ⇌ H+ [cytosol] + Deoxyribose [cytosol]

32. Ethanol reversible transport via diffusion (periplasm)
   Ethanol [periplasm] ⇌ Ethanol [cytosol]
   Genes: none (spontaneous)

33. Fatty-acid--CoA ligase (isobutanoate transport via vectoral Co-A coupling)
   ATP [cytosol] + Coenzyme A [cytosol] + H+ [periplasm] + Isobutyrate [periplasm] → AMP [cytosol] + H+ [cytosol] + Diphosphate [cytosol] + Isobutyryl-CoA [cytosol]

34. Iron (II) transport via ABC system (GTP) (periplasm)
   GTP [cytosol] + H2O [cytosol] + Fe2+ [periplasm] → Fe2+ [cytosol] + GDP [cytosol] + H+ [cytosol] + Phosphate [cytosol]
   Genes: WP_007183514.1

35. Iron (III) transport via ABC system (GTP) (periplasm)
   GTP [cytosol] + H2O [cytosol] + Fe3+ [periplasm] → Fe3+ [cytosol] + GDP [cytosol] + H+ [cytosol] + Phosphate [cytosol]
   Genes: WP_007183514.1

36. Enterochelin transport2 via ABC system periplasm
   ATP [cytosol] + Enterochelin [cytosol] + H2O [cytosol] → ADP [cytosol] + H+ [cytosol] + Phosphate [cytosol] + Enterochelin [periplasm]
   Genes: WP_007186528.1

37. Enterochelin transport (secretion)
   Enterochelin [cytosol] + H+ [periplasm] → H+ [cytosol] + Enterochelin [periplasm]
   Genes: WP_007184452.1

38. Formamide transport
   Formamide [cytosol] ⇌ Formamide [periplasm]

39. Fumarate transport via proton symport (2 H) (periplasm)
   Fumarate [periplasm] + 2 H+ [periplasm] → Fumarate [cytosol] + 2 H+ [cytosol]
   Genes: WP_007186453.1

40. Sn-glycerol-3-phosphoethanolamine transport via ABC system (periplasm)
   ATP [cytosol] + H2O [cytosol] + Sn-Glycero-3-phosphoethanolamine [periplasm] → ADP [cytosol] + Sn-Glycero-3-phosphoethanolamine [cytosol] + H+ [cytosol] + Phosphate [cytosol]

41. Sn-glycerol-3-phosphoglycerol transport via ABC system (periplasm)
   ATP [cytosol] + H2O [cytosol] + Glycerophosphoglycerol [periplasm] → ADP [cytosol] + Glycerophosphoglycerol [cytosol] + H+ [cytosol] + Phosphate [cytosol]

42. D-galactose transport in via proton symport (periplasm)
   D-Galactose [periplasm] + H+ [periplasm] → D-Galactose [cytosol] + H+ [cytosol]
   Genes: WP_007184968.1

43. D-galacturonate transport via proton symport, reversible (periplasm)
   D-Galacturonate [periplasm] + H+ [periplasm] ⇌ D-Galacturonate [cytosol] + H+ [cytosol]
   Genes: WP_007183879.1

44. D-glucose transport in via proton symport (periplasm)
   D-Glucose [periplasm] + H+ [periplasm] → D-Glucose [cytosol] + H+ [cytosol]
   Genes: WP_007184968.1

45. D-glucuronate transport via proton symport, reversible (periplasm)
   D-Glucuronate [periplasm] + H+ [periplasm] ⇌ D-Glucuronate [cytosol] + H+ [cytosol]
   Genes: WP_007183879.1

46. L-glutamate transport via proton symport, reversible (periplasm)
   L-Glutamate [periplasm] + H+ [periplasm] ⇌ L-Glutamate [cytosol] + H+ [cytosol]
   Genes: WP_007186934.1

47. Sn-Glycerol 3-phosphate transport via ABC system (periplasm), EC 3.6.3.20
   ATP [cytosol] + H2O [cytosol] + Glycerol 3-phosphate [periplasm] → ADP [cytosol] + Glycerol 3-phosphate [cytosol] + H+ [cytosol] + Phosphate [cytosol]

48. Glycolate transport via proton symport, reversible (periplasm)
   Glycolate [periplasm] + H+ [periplasm] ⇌ Glycolate [cytosol] + H+ [cytosol]
   Genes: WP_007187299.1

49. Glycolate transport via sodium symport (periplasm)
   Glycolate [periplasm] + Sodium [periplasm] → Glycolate [cytosol] + Sodium [cytosol]
   Genes: WP_040454262.1

50. Glycerol transport via channel (periplasm)
   Glycerol [cytosol] ⇌ Glycerol [periplasm]
   Genes: none (spontaneous)

51. H2O transport via diffusion (periplasm)
   H2O [periplasm] ⇌ H2O [cytosol]
   Genes: none (spontaneous)

52. Hexanoate transport via proton symport, reversible (periplasm)
   H+ [periplasm] + Hexanoate (n-C6:0) [periplasm] ⇌ H+ [cytosol] + Hexanoate (n-C6:0) [cytosol]

53. 3-(3-hydroxyphenyl)propionate transport via proton symport, reversible (periplasm)
   3-(3-hydroxy-phenyl)propionate [periplasm] + H+ [periplasm] ⇌ 3-(3-hydroxy-phenyl)propionate [cytosol] + H+ [cytosol]
   Genes: WP_007185526.1

54. ICITt kt
   H+ [periplasm] + Isocitrate [periplasm] ⇌ H+ [cytosol] + Isocitrate [cytosol]
   Genes: WP_007186082.1

55. KDO(2)-lipid IV A transport via ABC system (periplasm)
   ATP [cytosol] + H2O [cytosol] + KDO(2)-lipid IV(A) [cytosol] → ADP [cytosol] + H+ [cytosol] + Phosphate [cytosol] + KDO(2)-lipid IV(A) [periplasm]
   Genes: WP_007186093.1 or WP_007186345.1

56. Lactose transport via proton aniport (periplasm)
   Lactose [cytosol] + H+ [periplasm] → H+ [cytosol] + Lactose [periplasm]
   Genes: WP_050997698.1

57. L-lactate reversible transport via proton symport (periplasm)
   H+ [periplasm] + L-Lactate [periplasm] ⇌ H+ [cytosol] + L-Lactate [cytosol]
   Genes: WP_007187299.1

58. D-Malate transport via proton symport (2 H) (periplasm)
   2 H+ [periplasm] + D-Malate [periplasm] → 2 H+ [cytosol] + D-Malate [cytosol]
   Genes: WP_007186453.1

59. Malate transport via proton symport (2 H) (periplasm)
   2 H+ [periplasm] + L-Malate [periplasm] → 2 H+ [cytosol] + L-Malate [cytosol]
   Genes: WP_007186453.1

60. Methanol reversible transport via diffusion (periplasm)
   Methanol [periplasm] ⇌ Methanol [cytosol]
   Genes: none (spontaneous)

61. XYLtpp
   M-Xylene [periplasm] ⇌ M-Xylene [cytosol]

62. Oxaloacetate transport via proton symport 2 H  periplasm
   2 H+ [periplasm] + Oxaloacetate [periplasm] → 2 H+ [cytosol] + Oxaloacetate [cytosol]
   Genes: WP_007186453.1

63. Orotate transport via proton symport (2 H) (periplasm)
   2 H+ [periplasm] + Orotate [periplasm] → 2 H+ [cytosol] + Orotate [cytosol]
   Genes: WP_007186453.1

64. Oxalate:Formate antiporter (periplasm)
   Formate [cytosol] + Oxalate [periplasm] ⇌ Oxalate [cytosol] + Formate [periplasm]

65. Phosphatidate transport via ABC system (n-C12:0, periplasm)
   ATP [cytosol] + H2O [cytosol] + 1,2-didodecanoyl-sn-glycerol 3-phosphate [cytosol] → ADP [cytosol] + H+ [cytosol] + Phosphate [cytosol] + 1,2-didodecanoyl-sn-glycerol 3-phosphate [periplasm]
   Genes: WP_007186093.1 or WP_007186345.1

66. Phosphatidate transport via ABC system (n-C14:0, periplasm)
   ATP [cytosol] + H2O [cytosol] + 1,2-ditetradecanoyl-sn-glycerol 3-phosphate [cytosol] → ADP [cytosol] + H+ [cytosol] + Phosphate [cytosol] + 1,2-ditetradecanoyl-sn-glycerol 3-phosphate [periplasm]
   Genes: WP_007186093.1 or WP_007186345.1

67. Phosphatidate transport via ABC system (n-C14:1, periplasm)
   ATP [cytosol] + H2O [cytosol] + 1,2-ditetradec-7-enoyl-sn-glycerol 3-phosphate [cytosol] → ADP [cytosol] + H+ [cytosol] + Phosphate [cytosol] + 1,2-ditetradec-7-enoyl-sn-glycerol 3-phosphate [periplasm]
   Genes: WP_007186093.1 or WP_007186345.1

68. Phosphatidate transport via ABC system (n-C16:0, periplasm)
   ATP [cytosol] + H2O [cytosol] + 1,2-dihexadecanoyl-sn-glycerol 3-phosphate [cytosol] → ADP [cytosol] + H+ [cytosol] + Phosphate [cytosol] + 1,2-dihexadecanoyl-sn-glycerol 3-phosphate [periplasm]
   Genes: WP_007186093.1 or WP_007186345.1

69. Phosphatidate transport via ABC system (n-C16:1, periplasm)
   ATP [cytosol] + H2O [cytosol] + 1,2-dihexadec-9-enoyl-sn-glycerol 3-phosphate [cytosol] → ADP [cytosol] + H+ [cytosol] + Phosphate [cytosol] + 1,2-dihexadec-9-enoyl-sn-glycerol 3-phosphate [periplasm]
   Genes: WP_007186093.1 or WP_007186345.1

70. Phosphatidate transport via ABC system (n-C18:0, periplasm)
   ATP [cytosol] + H2O [cytosol] + 1,2-dioctadecanoyl-sn-glycerol 3-phosphate [cytosol] → ADP [cytosol] + H+ [cytosol] + Phosphate [cytosol] + 1,2-dioctadecanoyl-sn-glycerol 3-phosphate [periplasm]
   Genes: WP_007186093.1 or WP_007186345.1

71. Phosphatidate transport via ABC system (n-C18:1, periplasm)
   ATP [cytosol] + H2O [cytosol] + 1,2-dioctadec-11-enoyl-sn-glycerol 3-phosphate [cytosol] → ADP [cytosol] + H+ [cytosol] + Phosphate [cytosol] + 1,2-dioctadec-11-enoyl-sn-glycerol 3-phosphate [periplasm]
   Genes: WP_007186093.1 or WP_007186345.1

72. Phenylacetic acid transport via sodium symport MSF
   Sodium [periplasm] + Phenylacetic acid [periplasm] ⇌ Sodium [cytosol] + Phenylacetic acid [cytosol]
   Genes: WP_040454262.1

73. Phosphatidylethanolamine transport via ABC system (n-C12:0, periplasm)
   ATP [cytosol] + H2O [cytosol] + Phosphatidylethanolamine (didodecanoyl, n-C12:0) [cytosol] → ADP [cytosol] + H+ [cytosol] + Phosphate [cytosol] + Phosphatidylethanolamine (didodecanoyl, n-C12:0) [periplasm]
   Genes: WP_007186093.1 or WP_007186345.1 or WP_040454074.1

74. Phosphatidylethanolamine transport via ABC system (n-C14:0, periplasm)
   ATP [cytosol] + H2O [cytosol] + Phosphatidylethanolamine (ditetradecanoyl, n-C14:0) [cytosol] → ADP [cytosol] + H+ [cytosol] + Phosphate [cytosol] + Phosphatidylethanolamine (ditetradecanoyl, n-C14:0) [periplasm]
   Genes: WP_007186093.1 or WP_007186345.1

75. Phosphatidylethanolamine transport via ABC system (n-C14:1, periplasm)
   ATP [cytosol] + H2O [cytosol] + Phosphatidylethanolamine (ditetradec-7-enoyl, n-C14:1) [cytosol] → ADP [cytosol] + H+ [cytosol] + Phosphate [cytosol] + Phosphatidylethanolamine (ditetradec-7-enoyl, n-C14:1) [periplasm]
   Genes: WP_007186093.1 or WP_007186345.1

76. Phosphatidylethanolamine transport via ABC system (n-C16:0, periplasm)
   ATP [cytosol] + H2O [cytosol] + Phosphatidylethanolamine (dihexadecanoyl, n-C16:0) [cytosol] → ADP [cytosol] + H+ [cytosol] + Phosphate [cytosol] + Phosphatidylethanolamine (dihexadecanoyl, n-C16:0) [periplasm]
   Genes: WP_007186093.1 or WP_007186345.1 or WP_040454074.1

77. Phosphatidylethanolamine transport via ABC system (n-C16:1, periplasm)
   ATP [cytosol] + H2O [cytosol] + Phosphatidylethanolamine (dihexadec-9enoyl, n-C16:1) [cytosol] → ADP [cytosol] + H+ [cytosol] + Phosphate [cytosol] + Phosphatidylethanolamine (dihexadec-9enoyl, n-C16:1) [periplasm]
   Genes: WP_007186093.1 or WP_007186345.1 or WP_040454074.1

78. Phosphatidylethanolamine transport via ABC system (n-C18:0, periplasm)
   ATP [cytosol] + H2O [cytosol] + Phosphatidylethanolamine (dioctadecanoyl, n-C18:0) [cytosol] → ADP [cytosol] + H+ [cytosol] + Phosphate [cytosol] + Phosphatidylethanolamine (dioctadecanoyl, n-C18:0) [periplasm]
   Genes: WP_007186093.1 or WP_007186345.1 or WP_040454074.1

79. Phosphatidylethanolamine transport via ABC system (n-C18:1, periplasm)
   ATP [cytosol] + H2O [cytosol] + Phosphatidylethanolamine (dioctadec-11-enoyl, n-C18:1) [cytosol] → ADP [cytosol] + H+ [cytosol] + Phosphate [cytosol] + Phosphatidylethanolamine (dioctadec-11-enoyl, n-C18:1) [periplasm]
   Genes: WP_007186093.1 or WP_007186345.1 or WP_040454074.1

80. Phosphatidylglycerol transport via ABC system (n-C12:0, periplasm)
   ATP [cytosol] + H2O [cytosol] + Phosphatidylglycerol (didodecanoyl, n-C12:0) [cytosol] → ADP [cytosol] + H+ [cytosol] + Phosphate [cytosol] + Phosphatidylglycerol (didodecanoyl, n-C12:0) [periplasm]
   Genes: WP_007186093.1 or WP_007186345.1

81. Phosphatidylglycerol transport via ABC system (n-C14:0, periplasm)
   ATP [cytosol] + H2O [cytosol] + Phosphatidylglycerol (ditetradecanoyl, n-C14:0) [cytosol] → ADP [cytosol] + H+ [cytosol] + Phosphate [cytosol] + Phosphatidylglycerol (ditetradecanoyl, n-C14:0) [periplasm]
   Genes: WP_007186093.1 or WP_007186345.1

82. Phosphatidylglycerol transport via ABC system (n-C14:1, periplasm)
   ATP [cytosol] + H2O [cytosol] + Phosphatidylglycerol (ditetradec-7-enoyl, n-C14:1) [cytosol] → ADP [cytosol] + H+ [cytosol] + Phosphate [cytosol] + Phosphatidylglycerol (ditetradec-7-enoyl, n-C14:1) [periplasm]
   Genes: WP_007186093.1 or WP_007186345.1

83. Phosphatidylglycerol transport via ABC system (n-C16:0, periplasm)
   ATP [cytosol] + H2O [cytosol] + Phosphatidylglycerol (dihexadecanoyl, n-C16:0) [cytosol] → ADP [cytosol] + H+ [cytosol] + Phosphate [cytosol] + Phosphatidylglycerol (dihexadecanoyl, n-C16:0) [periplasm]
   Genes: WP_007186093.1 or WP_007186345.1

84. Phosphatidylglycerol transport via ABC system (n-C16:1, periplasm)
   ATP [cytosol] + H2O [cytosol] + Phosphatidylglycerol (dihexadec-9-enoyl, n-C16:1) [cytosol] → ADP [cytosol] + H+ [cytosol] + Phosphate [cytosol] + Phosphatidylglycerol (dihexadec-9-enoyl, n-C16:1) [periplasm]
   Genes: WP_007186093.1 or WP_007186345.1

85. Phosphatidylglycerol transport via ABC system (n-C18:0, periplasm)
   ATP [cytosol] + H2O [cytosol] + Phosphatidylglycerol (dioctadecanoyl, n-C18:0) [cytosol] → ADP [cytosol] + H+ [cytosol] + Phosphate [cytosol] + Phosphatidylglycerol (dioctadecanoyl, n-C18:0) [periplasm]
   Genes: WP_007186093.1 or WP_007186345.1

86. Phosphatidylglycerol transport via ABC system (n-C18:1, periplasm)
   ATP [cytosol] + H2O [cytosol] + Phosphatidylglycerol (dioctadec-11-enoyl, n-C18:1) [cytosol] → ADP [cytosol] + H+ [cytosol] + Phosphate [cytosol] + Phosphatidylglycerol (dioctadec-11-enoyl, n-C18:1) [periplasm]
   Genes: WP_007186093.1 or WP_007186345.1

87. Phosphatidylglycerophosphate transport via ABC system (n-C12:0, periplasm)
   ATP [cytosol] + H2O [cytosol] + Phosphatidylglycerophosphate (didodecanoyl, n-C12:0) [cytosol] → ADP [cytosol] + H+ [cytosol] + Phosphate [cytosol] + Phosphatidylglycerophosphate (didodecanoyl, n-C12:0) [periplasm]
   Genes: WP_007186093.1 or WP_007186345.1 or WP_040454074.1

88. Phosphatidylglycerophosphate transport via ABC system (n-C14:0, periplasm)
   ATP [cytosol] + H2O [cytosol] + Phosphatidylglycerophosphate (ditetradecanoyl, n-C14:0) [cytosol] → ADP [cytosol] + H+ [cytosol] + Phosphate [cytosol] + Phosphatidylglycerophosphate (ditetradecanoyl, n-C14:0) [periplasm]
   Genes: WP_007186093.1 or WP_007186345.1

89. Phosphatidylglycerophosphate transport via ABC system (n-C14:1, periplasm)
   ATP [cytosol] + H2O [cytosol] + Phosphatidylglycerophosphate (ditetradec-7-enoyl, n-C14:1) [cytosol] → ADP [cytosol] + H+ [cytosol] + Phosphate [cytosol] + Phosphatidylglycerophosphate (ditetradec-7-enoyl, n-C14:1) [periplasm]
   Genes: WP_007186093.1 or WP_007186345.1

90. Phosphatidylglycerophosphate transport via ABC system (n-C16:0, periplasm)
   ATP [cytosol] + H2O [cytosol] + Phosphatidylglycerophosphate (dihexadecanoyl, n-C16:0) [cytosol] → ADP [cytosol] + H+ [cytosol] + Phosphate [cytosol] + Phosphatidylglycerophosphate (dihexadecanoyl, n-C16:0) [periplasm]
   Genes: WP_007186093.1 or WP_007186345.1 or WP_040454074.1

91. Phosphatidylglycerophosphate transport via ABC system (n-C16:1, periplasm)
   ATP [cytosol] + H2O [cytosol] + Phosphatidylglycerophosphate (dihexadec-9-enoyl, n-C16:1) [cytosol] → ADP [cytosol] + H+ [cytosol] + Phosphate [cytosol] + Phosphatidylglycerophosphate (dihexadec-9-enoyl, n-C16:1) [periplasm]
   Genes: WP_007186093.1 or WP_007186345.1 or WP_040454074.1

92. Phosphatidylglycerophosphate transport via ABC system (n-C18:0, periplasm)
   ATP [cytosol] + H2O [cytosol] + Phosphatidylglycerophosphate (dioctadecanoyl, n-C18:0) [cytosol] → ADP [cytosol] + H+ [cytosol] + Phosphate [cytosol] + Phosphatidylglycerophosphate (dioctadecanoyl, n-C18:0) [periplasm]
   Genes: WP_007186093.1 or WP_007186345.1 or WP_040454074.1

93. Phosphatidylglycerophosphate transport via ABC system (n-C18:1, periplasm)
   ATP [cytosol] + H2O [cytosol] + Phosphatidylglycerophosphate (dioctadec-11-enoyl, n-C18:1) [cytosol] → ADP [cytosol] + H+ [cytosol] + Phosphate [cytosol] + Phosphatidylglycerophosphate (dioctadec-11-enoyl, n-C18:1) [periplasm]
   Genes: WP_007186093.1 or WP_007186345.1 or WP_040454074.1

94. Na+/Propionate symporter (periplasm)
   Sodium [periplasm] + Propionate (n-C3:0) [periplasm] → Sodium [cytosol] + Propionate (n-C3:0) [cytosol]
   Genes: WP_007183747.1

95. L-Prolinylglycine (Pro-Gly) transport via ABC system (periplasm)
   ATP [cytosol] + H2O [cytosol] + L-Prolinylglycine [periplasm] → ADP [cytosol] + H+ [cytosol] + Phosphate [cytosol] + L-Prolinylglycine [cytosol]

96. L-proline reversible transport via proton symport (periplasm)
   H+ [periplasm] + L-Proline [periplasm] ⇌ H+ [cytosol] + L-Proline [cytosol]
   Genes: WP_007186344.1

97. Na+/Proline-L symporter (periplasm)
   Sodium [periplasm] + L-Proline [periplasm] → Sodium [cytosol] + L-Proline [cytosol]
   Genes: WP_007183747.1

98. P XYLtpp
   P-methyltoluene [periplasm] ⇌ P-methyltoluene [cytosol]

99. Salmochelin S4 transport via ABC system periplasm
   ATP [cytosol] + H2O [cytosol] + Salmochelin-S4 [cytosol] → ADP [cytosol] + H+ [cytosol] + Phosphate [cytosol] + Salmochelin-S4 [periplasm]
   Genes: WP_007186528.1

100. Sulfite transport via ABC system (periplasm)
   ATP [cytosol] + H2O [cytosol] + Sulfite [periplasm] → ADP [cytosol] + H+ [cytosol] + Phosphate [cytosol] + Sulfite [cytosol]
   Genes: WP_007186419.1 and WP_007186420.1 and WP_007186422.1 and WP_007186425.1

101. Taurine transport via ABC system (periplasm), EC 3.6.3.36
   ATP [cytosol] + H2O [cytosol] + Taurine [periplasm] → ADP [cytosol] + H+ [cytosol] + Phosphate [cytosol] + Taurine [cytosol]

102. UHBZ1t LPAREN pp RPAREN
   H+ [periplasm] + 4-Hydroxybenzoate [periplasm] ⇌ 4-Hydroxybenzoate [cytosol] + H+ [cytosol]
   Genes: WP_007184407.1

103. Urea transport via facilitate diffusion (periplasm)
   Urea [periplasm] ⇌ Urea [cytosol]

104. Vanillateproton symport transport
   H+ [periplasm] + Vanillate [periplasm] ⇌ H+ [cytosol] + Vanillate [cytosol]
   Genes: WP_040453006.1

105. L-arabinose transport via proton symport (periplasm)
   L-Arabinose [periplasm] + H+ [periplasm] ⇌ L-Arabinose [cytosol] + H+ [cytosol]

106. L-arabinose transport via proton antiport (periplasm)
   L-Arabinose [cytosol] + H+ [periplasm] → H+ [cytosol] + L-Arabinose [periplasm]
   Genes: WP_050997698.1

107. Arsenate reversible transport via symport (periplasm)
   H+ [periplasm] + Arsenate [periplasm] ⇌ Arsenate [cytosol] + H+ [cytosol]
   Genes: WP_007183217.1

108. Arsenate transporter via sodium antiport (periplasm)
   Arsenate [cytosol] + Sodium [periplasm] → Sodium [cytosol] + Arsenate [periplasm]
   Genes: WP_007187127.1

109. D-carnitine outward transport (H+ antiport)
   D-Carnitine [periplasm] + H+ [periplasm] ⇌ D-Carnitine [cytosol] + H+ [cytosol]
   Genes: WP_007186344.1

110. L-carnitine/D-carnitine antiporter (periplasm)
   D-Carnitine [cytosol] + L-Carnitine [periplasm] → L-Carnitine [cytosol] + D-Carnitine [periplasm]

111. Indole transport via proton symport, irreversible (periplasm)
   H+ [cytosol] + Indole [cytosol] → H+ [periplasm] + Indole [periplasm]
   Genes: WP_007183430.1 or (WP_007183429.1 and WP_007183430.1) or (WP_007183429.1 and WP_007183430.1 and WP_007185473.1)

112. Indole transport via proton symport, reversible (periplasm)
   H+ [periplasm] + Indole [periplasm] ⇌ H+ [cytosol] + Indole [cytosol]

113. Melibiose transport in via symport (periplasm)
   H+ [periplasm] + Melibiose [periplasm] → H+ [cytosol] + Melibiose [cytosol]
   Genes: WP_083844637.1

114. Melibiose transport in via antiport (periplasm)
   Melibiose [cytosol] + H+ [periplasm] → H+ [cytosol] + Melibiose [periplasm]
   Genes: WP_050997698.1

115. Succinate transport via proton symport (2 H) (periplasm)
   2 H+ [periplasm] + Succinate [periplasm] → 2 H+ [cytosol] + Succinate [cytosol]
   Genes: WP_007186453.1

116. Succinate transport out via proton antiport (periplasm)
   Succinate [cytosol] + H+ [periplasm] → H+ [cytosol] + Succinate [periplasm]

Genes: WP_007184407.1, WP_050997586.1, WP_007186453.1, WP_040454262.1, WP_007184498.1, WP_050997698.1, WP_007187127.1, WP_007183217.1, WP_007186934.1, WP_007186082.1, WP_007186344.1, WP_007186419.1, WP_007186420.1, WP_007186422.1, WP_007186425.1, WP_007183207.1, WP_040454934.1, WP_007187299.1, WP_007183514.1, WP_007186528.1, WP_007184452.1, WP_007184968.1, WP_007183879.1, WP_007185526.1, WP_007183430.1, WP_007183429.1, WP_007185473.1, WP_007186093.1, WP_007186345.1, WP_083844637.1, WP_040454074.1, WP_007183747.1, WP_040453006.1

Subsystem: Transport, Inner Membrane